Organism: Hahella chejuensis KCTC 2396, genome GCF_000012985.1 (Gammaproteobacteria); 8 of 11 orthologous groups of one pathway present.

- SsnA, Cytosine deaminase (COG0402; EC 3.5.4.1): HCH_RS04925 (WP_011395046.1, 434 aa), HCH_RS04990 (WP_011395060.1, 453 aa), HCH_RS19460 (WP_011398129.1, 444 aa), HCH_RS23105 (WP_011398892.1, 416 aa), HCH_RS29630 (WP_202945281.1, 523 aa)
- Upp, Uracil phosphoribosyltransferase (COG0035; EC 2.4.2.9): HCH_RS04910 (WP_011395043.1, 211 aa), HCH_RS33000 (WP_083769718.1, 49 aa)
- PyrR, Uracil phosphoribosyltransferase (COG2065; EC 2.4.2.9): HCH_RS02520 (WP_011394533.1, 171 aa)
- Udk, Uridine kinase (COG0572; EC 2.7.1.48): HCH_RS00460 (WP_011394096.1, 208 aa)
- DeoA, Thymidine phosphorylase (COG0213; EC 2.4.2.4): HCH_RS06845 (WP_011395447.1, 505 aa)
- NrdB, Ribonucleotide reductase beta subunit (COG0208; EC 1.17.4.1): HCH_RS31260 (WP_011400595.1, 405 aa)
- NrdA, Ribonucleotide reductase alpha subunit (COG0209; EC 1.17.4.1): HCH_RS21945 (WP_011398651.1, 712 aa), HCH_RS31265 (WP_011400596.1, 953 aa)
- URH1, Pyrimidine-specific ribonucleoside hydrolase (COG1957; EC 3.2.2.8): HCH_RS10545 (WP_011396206.1, 323 aa)
Not found in this genome: Cdd (COG0295), Tdk (COG1435), Udp (COG2820)

Pathway or system: Pyrimidine salvage.
